AGORA2 Fusobacterium periodonticum ATCC 33693: Citric acid cycle
Organism: Fusobacterium periodonticum ATCC 33693
15 reactions and 8 genes.

1. succinate dehyrdogenase, EC 1.3.99.1
   FADH2 + Ubiquinone-8 ⇌ FAD + Ubiquinol-8  (cytosol)

2. Aconitase, EC 4.2.1.3
   Citrate ⇌ Isocitrate  (cytosol)
   Genes: 546275.3.1384_2.peg

3. isocitrate dehydrogenase NAD, EC 1.1.1.41
   Isocitrate + NAD+ ⇌ 2-Oxoglutarate + CO2 + NADH  (cytosol)
   Genes: 546275.3.1386_8.peg

4. Isocitrate Dehydrogenase (NADP), EC 1.1.1.42
   Isocitrate + NADP+ → 2-Oxoglutarate + CO2 + NADPH  (cytosol)

5. Citrate Lyase, EC 4.1.3.6
   Citrate → Acetate + Oxaloacetate  (cytosol)
   Genes: citE or citF or citD

6. citrate synthase, EC 2.3.3.1, 2.3.3.16, 2.3.3.3
   Acetyl-CoA + H2O + Oxaloacetate → Citrate + CoA + H+  (cytosol)

7. Malate Dehydrogenase, EC 1.1.1.299, 1.1.1.37
   L-malate + NAD+ ⇌ H+ + NADH + Oxaloacetate  (cytosol)

8. ITP oxaloacetate carboxy lyase adding ITP phosphoenolpyruvate forming, irreversible
   ITP(3-) + Oxaloacetate → CO2 + IDP(3-) + Phosphoenolpyruvate  (cytosol)
   Genes: coaBC

9. phosphoenolpyruvate carboxykinase, EC 4.1.1.49
   ATP + Oxaloacetate → ADP + CO2 + Phosphoenolpyruvate  (cytosol)
   Genes: 546275.3.1630_20.peg

10. fumarate reductase, EC 1.3.99.1
   Fumarate + Menaquinol 8 → Menaquinone 8 + Succinate  (cytosol)
   Genes: unknown genes and FUSPEROL_RS05115

11. succinate dehydrogenase, EC 1.3.5.2
   FAD + Succinate ⇌ FADH2 + Fumarate  (cytosol)
   Genes: FUSPEROL_RS05115

12. fumarate reductase, EC 1.3.99.1
   2-Demethylmenaquinol 8 + Fumarate → 2-Demethylmenaquinone 8 + Succinate  (cytosol)
   Genes: unknown gene and FUSPEROL_RS05115 and unknown genes

13. succinate dehydrogenase (irreversible), EC 1.3.5.2
   Ubiquinone-8 + Succinate → Fumarate + Ubiquinol-8  (cytosol)

14. fumarate reductase, EC 1.3.99.1
   Fumarate + Ubiquinol-8 → Ubiquinone-8 + Succinate  (cytosol)

15. Fumarase, EC 4.2.1.2
   Fumarate + H2O ⇌ L-malate  (cytosol)